Organism: Tangfeifania diversioriginum. Proteins placed by automatic annotation (unreviewed entries).

Sub-pathway: L-glutamate 5-semialdehyde from L-glutamate
Step 1 of 2: glutamate 5-kinase (EC 2.7.2.11). Genes: proB (SAMN05444280_12457, A0A1M6KU36)
  L-glutamate + ATP = L-glutamyl 5-phosphate + ADP [RHEA:14877]
Step 2 of 2: glutamate-5-semialdehyde dehydrogenase (EC 1.2.1.41). Genes: proA (SAMN05444280_12458, A0A1M6KU73)
  L-glutamate 5-semialdehyde + phosphate + NADP(+) = L-glutamyl 5-phosphate + NADPH + H(+) [RHEA:19541]

Sub-pathway: L-proline from L-glutamate 5-semialdehyde
Step 1 of 1: pyrroline-5-carboxylate reductase (EC 1.5.1.2). Genes: proC (SAMN05444280_12456, A0A1M6KTX8)
  L-proline + NAD(+) = (S)-1-pyrroline-5-carboxylate + NADH + 2 H(+) [RHEA:14105]
  L-proline + NADP(+) = (S)-1-pyrroline-5-carboxylate + NADPH + 2 H(+) [RHEA:14109]

Not placed at a step:
Other members. Genes: SAMN05444280_10345 (A0A1M6BW24)

Pathway: L-proline biosynthesis (amino-acid biosynthesis) in Tangfeifania diversioriginum.
